Putrescine biosynthesis I

Organism: Citrullus lanatus
Source: Plant Reactome R-CLA-1119447; GO: obsolete putrescine biosynthetic process from arginine (GO:0033388)

Inferred computationally, by protein orthology, from the curated rice pathway; names of forms and residue numbers follow that pathway's proteins.

Parent pathway: Amine and polyamine biosynthesis

Steps:

1. Arginine decarboxylase
Reaction: L-Arg → CO2 + AGM
Location: cytosol
Catalyst: Cla016612, arginine decarboxylase activity (EC 4.1.1.19)
Where:
  L-Arg = L-argininium(1+)
  AGM = agmatinium(2+)
Leads on, in another pathway, to: Agmatine deiminase (in Putrescine biosynthesis II)

Members (1): Cla016612